LPS lipid A biosynthesis in Bacteroides nordii CL02T12C05

Class: Bacterial outer membrane biogenesis. Proteins placed by automatic annotation (unreviewed entries).

Member: UDP-3-O-(3-hydroxymyristoyl)glucosamine N-acyltransferase (EC 2.3.1.191). Genes: lpxD (HMPREF1068_01211, I9GX15)
  a UDP-3-O-[(3R)-3-hydroxyacyl]-alpha-D-glucosamine + a (3R)-hydroxyacyl-[ACP] = a UDP-2-N,3-O-bis[(3R)-3-hydroxyacyl]-alpha-D-glucosamine + holo-[ACP] + H(+) [RHEA:53836]
